Arginine and proline metabolism in unclassified Prevotellaceae (metagenomic species pangenome msp_0607)
Subsystem of Gut microbiome atlas model msp_0607, a genome-scale metabolic model of unclassified Prevotellaceae (metagenomic species pangenome msp_0607). It holds 18 reactions.
The model file names no subsystems; reactions are grouped by the subsystem or pathway that their identifiers have in BiGG, VMH, KEGG or MetaCyc, so a group may be only a fragment of its pathway.

1. L-Arginine iminohydrolase, EC 3.5.3.6
   H2O + L-Arginine -> NH3 + Citrulline  (cytosol)

2. L-Arginine carboxy-lyase, EC 4.1.1.19
   L-Arginine + H+ -> CO2 + Agmatine  (cytosol)

3. Agmatine iminohydrolase, EC 3.5.3.12
   H2O + Agmatine -> NH3 + N-Carbamoylputrescine  (cytosol)

4. N-Carbamoylputrescine amidohydrolase, EC 3.5.1.53
   H2O + 2 H+ + N-Carbamoylputrescine -> CO2 + NH3 + Putrescine  (cytosol)

5. Acetyl-CoA:alkane-alpha,omega-diamine N-acetyltransferase, EC 2.3.1.57
   Acetyl-CoA + Putrescine -> CoA + H+ + N-Acetylputrescine  (cytosol)

6. putrescine:2-oxoglutarate aminotransferase, EC 2.6.1.29, 2.6.1.82
   2-Oxoglutarate + Putrescine <-> L-Glutamate + 4-Aminobutanal  (cytosol)

7. ATP:L-glutamate 5-phosphotransferase, EC 2.7.2.11
   ATP + L-Glutamate + H+ <-> ADP + L-Glutamyl 5-phosphate  (cytosol)

8. N2-Acetyl-L-ornithine:2-oxoglutarate aminotransferase, EC 2.6.1.11
   2-Oxoglutarate + N-Acetylornithine <-> L-Glutamate + 2-Acetamido-5-oxopentanoate  (cytosol)

9. N-Acetyl-L-glutamate-5-semialdehyde:NADP+ 5-oxidoreductase, EC 1.2.1.38
   NADP + Phosphate + 2-Acetamido-5-oxopentanoate <-> NADPH + n-acetylglutamyl-phosphate  (cytosol)

10. ATP:N-acetyl-L-glutamate 5-phosphotransferase, EC 2.7.2.8
   ATP + H+ + N-Acetyl-L-glutamate <-> ADP + n-acetylglutamyl-phosphate  (cytosol)

11. 4-aminobutanal:NAD+ 1-oxidoreductase, EC 1.2.1.19, 1.2.1.3
   H2O + NAD + 4-Aminobutanal -> NADH + 2 H+ + GABA  (cytosol)

12. alpha-Aminobutyryl histidine hydrolase, EC 3.4.13.3
   H2O + Homocarnosine <-> L-Histidine + GABA  (cytosol)

13. N2-Acetyl-L-ornithine amidohydrolase, EC 3.5.1.14, 3.5.1.16
   H2O + N-Acetylornithine -> Acetate + Ornithine  (cytosol)

14. L-Proline:NAD+ 5-oxidoreductase, EC 1.5.1.2
   NAD + L-Proline <-> NADH + H+ + 1-Pyrroline-5-carboxylate  (cytosol)

15. L-Proline:NADP+ 5-oxidoreductase, EC 1.5.1.2
   NADP + L-Proline <-> NADPH + H+ + 1-Pyrroline-5-carboxylate  (cytosol)

16. trans-4-Hydroxy-L-proline:NAD+ 5-oxidoreductase, EC 1.5.1.2, 1.5.1.12
   NAD + trans-4-Hydroxy-L-proline <-> NADH + H+ + 3-Hydroxy-L-1-pyrroline-5-carboxylate  (cytosol)

17. trans-4-Hydroxy-L-proline:NADP+ 5-oxidoreductase, EC 1.5.1.2, 1.5.1.12
   NADP + trans-4-Hydroxy-L-proline <-> NADPH + H+ + 3-Hydroxy-L-1-pyrroline-5-carboxylate  (cytosol)

18. carbamoyl-phosphate:N2-succinyl-L-ornithine carbamoyltransferase, EC 2.1.3.11
   Carbamoylphosphate + N2-Succinyl-L-ornithine <-> Phosphate + N-Succinyl-L-citrulline  (cytosol)